One subsystem of KBase model GCF_000219105.1, a genome-scale metabolic model of Corallococcus macrosporus: 18 reactions and 10 genes.
The model file names no subsystems; reactions are grouped by the subsystem or pathway that their identifiers have in BiGG, VMH, KEGG or MetaCyc, so a group may be only a fragment of its pathway.

1. phosphoenolpyruvate:D-arabinose-5-phosphate C-(1-carboxyvinyl)transferase (phosphate-hydrolysing, 2-carboxy-2-oxoethyl-forming), EC 2.5.1.55, 4.1.2.16
   H2O + Phosphoenolpyruvate + D-Arabinose5-phosphate → Phosphate + 3-Deoxy-D-manno-octulosonate8-phosphate  (cytosol)
   Genes: LILAB_RS03090

2. 3-Deoxy-D-manno-octulosonate-8-phosphate 8-phosphohydrolase, EC 3.1.3.45
   H2O + 3-Deoxy-D-manno-octulosonate8-phosphate → Phosphate + KDO  (cytosol)
   Genes: LILAB_RS03095

3. CTP:3-deoxy-D-manno-octulosonate cytidylyltransferase, EC 2.7.7.38
   CTP + KDO → PPi + H+ + CMP-KDO  (cytosol)
   Genes: LILAB_RS03060

4. CMP-3-deoxy-D-manno-oct-2-ulosonate:lipid IVA 3-deoxy-D-manno-oct-2-ulosonate transferase, EC 2.4.99.12
   CMP-KDO + Lipid IV(A) → CMP + H+ + KDO-lipid IV(A)  (cytosol)

5. CMP-3-deoxy-D-manno-oct-2-ulosonate:(KDO)-lipid IVA 3-deoxy-D-manno-oct-2-ulosonate transferase, EC 2.4.99.13
   CMP-KDO + KDO-lipid IV(A) → CMP + H+ + kdo2-lipid iva  (cytosol)

6. Endotoxin Synthesis (lauroyl transferase), EC 2.3.1.-, 2.3.1.241
   kdo2-lipid iva + Dodecanoyl-ACP → Lauroyl-KDO2-lipid IV(A) + ACP  (cytosol)
   Genes: LILAB_RS03270 and LILAB_RS10395

7. Endotoxin Synthesis (myristoyl transferase), EC 2.3.1.-
   Lauroyl-KDO2-lipid IV(A) + Myristoyl-ACP → kdo2-lipid a + ACP  (cytosol)

8. (R)-3-Hydroxytetradecanoly-[acyl-carrier-protein]:UDP-N-acetyl-glucosamine 3-O-(3-hydroxytetradecanoyl)transferase, EC 2.3.1.129
   UDP-N-acetylglucosamine + H+ + HMA → UDP-3-O-(beta-hydroxymyristoyl)-N-acetylglucosamine + ACP  (cytosol)
   Genes: LILAB_RS31085

9. UDP-3-O-[(3R)-3-hydroxymyristoyl]-N-acetylglucosamine amidohydrolase, EC 3.5.1.108
   H2O + UDP-3-O-(beta-hydroxymyristoyl)-N-acetylglucosamine ⇌ Acetate + UDP-3-O-(beta-hydroxymyristoyl)-D-glucosamine  (cytosol)
   Genes: LILAB_RS32245

10. (3R)-3-hydroxymyristoyl-[acyl-carrier protein]:UDP-3-O-[(3R)-3-hydroxymyristoyl]-alpha-D-glucosamine N-acetyltransferase, EC 2.3.1.191
   UDP-3-O-(beta-hydroxymyristoyl)-D-glucosamine + HMA → UDP-2,3-bis(3-hydroxytetradecanoyl)glucosamine + ACP  (cytosol)
   Genes: LILAB_RS31095

11. UDP-2,3-bis(3-hydroxytetradecanoyl)glucosamine:2,3-bis-(3-hydroxytetradecanoyl)-alpha-D-glucosaminyl-1-phosphate 2,3-bis(3-hydroxytetradecanoyl)-glucosaminyltransferase, EC 2.4.1.182
   UDP-2,3-bis(3-hydroxytetradecanoyl)glucosamine + Lipid X ⇌ UDP + Lipid A disaccharide  (cytosol)
   Genes: LILAB_RS31035

12. ATP:2,3,2',3'-tetrakis(3-hydroxytetradecanoyl)-D-glucosaminyl-beta-D-1,6-glucosaminyl-alpha-phosphate 4-O'-phosphotransferase, EC 2.7.1.130
   ATP + Lipid A disaccharide ⇌ ADP + H+ + Lipid IV(A)  (cytosol)
   Genes: LILAB_RS31000

13. UDP-2,3-bis[(3R)-3-hydroxymyristoyl]-alpha-D-glucosamine 2,3-bis[(3R)-3-hydroxymyristoyl]-beta-D-glucosaminyl 1-phosphate phosphohydrolase, EC 3.6.1.54
   H2O + UDP-2,3-bis(3-hydroxytetradecanoyl)glucosamine → 2 H+ + UMP + Lipid X  (cytosol)

14. D-glycero-beta-D-manno-heptose-7-phosphate aldose-ketose-isomerase, EC 5.3.1.28
   Sedoheptulose7-phosphate → D-Glycero-D-manno-heptose7-phosphate  (cytosol)

15. ATP:D-glycero-beta-D-manno-heptose 7-phosphate 1-phosphotransferase, EC 2.7.1.167
   ATP + D-Glycero-D-manno-heptose7-phosphate → ADP + H+ + D-Glycero-D-manno-heptose1-7-bisphosphate  (cytosol)

16. D-glycero-beta-D-manno-heptose 1,7-bisphosphate 7-phosphohydrolase, EC 3.1.3.82
   H2O + D-Glycero-D-manno-heptose1-7-bisphosphate → Phosphate + D-Glycero-D-manno-heptose1-phosphate  (cytosol)

17. ATP:D-glycero-beta-D-manno-heptose 1-phosphate adenylyltransferase, EC 2.7.7.70
   ATP + D-Glycero-D-manno-heptose1-phosphate → PPi + ADP-D-glycero-D-manno-heptose  (cytosol)

18. ADP-D-glycero-D-manno-heptose 6-epimerase, EC 5.1.3.20
   ADP-D-glycero-D-manno-heptose → ADP-L-glycero-D-manno-heptose  (cytosol)

Subsystem: Lipopolysaccharide biosynthesis